Organism: Daucus carota
Source: MapMan bin assignment (PLAZA 5.0)

Amino acid transporter (6):
DCAR_030825 DCAR_021962 DCAR_026675 DCAR_022818 DCAR_002198 DCAR_030895

Cationic amino acid transporter (13):
DCAR_000655, DCAR_003758, DCAR_003863, DCAR_003865, DCAR_003866, DCAR_003867, DCAR_006334, DCAR_007848, DCAR_008329, DCAR_013486, DCAR_013793, DCAR_020654, DCAR_025071

Gamma-aminobutyric acid transporter (1):
DCAR_007269

MapMan bin: Solute transport > carrier-mediated transport > APC superfamily > APC family
Identifier: 24.2.3.5
Parent bin: Solute transport > carrier-mediated transport > APC superfamily
Child terms with annotated genes: Solute transport > carrier-mediated transport > APC superfamily > APC family > amino acid transporter (LAT) (6); Solute transport > carrier-mediated transport > APC superfamily > APC family > cationic amino acid transporter (CAT) (13); Solute transport > carrier-mediated transport > APC superfamily > APC family > gamma-aminobutyric acid transporter (GABP) (1)
